Menaquinone biosynthesis in Roseivirga spongicola

Class: Quinol/quinone metabolism. Proteins placed by automatic annotation (unreviewed entries).

Sub-pathway: menaquinol from 1,4-dihydroxy-2-naphthoate
Step 1 of 2: 1,4-dihydroxy-2-naphthoate polyprenyltransferase (EC 2.5.1.74). Genes: menA (AWW68_08485, A0A150XAZ1)
  an all-trans-polyprenyl diphosphate + 1,4-dihydroxy-2-naphthoate + H(+) = a 2-demethylmenaquinol + CO2 + diphosphate [RHEA:26478]
Step 2 of 2: demethylmenaquinone methyltransferase (EC 2.1.1.163). Genes: menG (AWW68_08385, A0A150XAS9)
  a 2-demethylmenaquinol + S-adenosyl-L-methionine = a menaquinol + S-adenosyl-L-homocysteine + H(+) [RHEA:42640]

Not placed at a step:
Member: 2-succinyl-5-enolpyruvyl-6-hydroxy-3-cyclohexene-1-carboxylic-acid synthase (EC 2.2.1.9). Genes: menD (AWW68_16495, A0A150X6E0)
  isochorismate + 2-oxoglutarate + H(+) = 5-enolpyruvoyl-6-hydroxy-2-succinyl-cyclohex-3-ene-1-carboxylate + CO2 [RHEA:25593]
Member: 1,4-dihydroxy-2-naphthoyl-CoA synthase (EC 4.1.3.36). Genes: menB (AWW68_16530, A0A150X6K3)
  2-succinylbenzoyl-CoA + H(+) = 1,4-dihydroxy-2-naphthoyl-CoA + H2O [RHEA:26562]
